Regulon: 30147.t000216 targets (part 1 of 4)
Species: Ricinus communis
Database: PlantRegMap
Method: promoter scan with the factor's binding motif, no further support

Genes with the motif in their promoter (6586):
27383.t000002, 27383.t000003, 27383.t000005, 27383.t000009, 27389.t000004, 27394.t000003, 27394.t000005, 27394.t000009, 27394.t000015, 27394.t000022, 27395.t000001, 27395.t000002, 27395.t000004, 27401.t000007, 27401.t000008, 27401.t000009, 27401.t000013, 27401.t000014, 27428.t000001, 27428.t000007, 27436.t000005, 27436.t000009, 27436.t000010, 27436.t000011, 27436.t000014,
27436.t000016, 27436.t000018, 27446.t000012, 27446.t000022, 27446.t000023, 27446.t000025, 27446.t000026, 27446.t000029, 27448.t000002, 27451.t000008, 27451.t000011, 27467.t000001, 27467.t000004, 27467.t000005, 27467.t000008, 27467.t000010, 27471.t000005, 27471.t000012, 27471.t000016, 27471.t000020, 27471.t000022, 27482.t000002, 27482.t000005, 27482.t000008, 27483.t000002,
27494.t000001, 27494.t000002, 27496.t000001, 27504.t000005, 27504.t000013, 27504.t000018, 27504.t000021, 27504.t000024, 27504.t000027, 27504.t000029, 27504.t000032, 27504.t000033, 27506.t000001, 27506.t000002, 27516.t000002, 27516.t000007, 27519.t000011, 27524.t000001, 27524.t000008, 27524.t000011, 27524.t000012, 27524.t000014, 27524.t000015, 27524.t000018, 27526.t000004,
27529.t000003, 27533.t000002, 27538.t000002, 27538.t000006, 27538.t000012, 27538.t000017, 27543.t000005, 27543.t000006, 27553.t000001, 27553.t000006, 27553.t000009, 27561.t000005, 27561.t000009, 27561.t000010, 27561.t000012, 27561.t000014, 27568.t000008, 27568.t000014, 27574.t000001, 27574.t000002, 27574.t000003, 27574.t000008, 27574.t000013, 27585.t000005, 27585.t000007,
27585.t000008, 27585.t000009, 27613.t000007, 27613.t000009, 27613.t000014, 27613.t000015, 27613.t000022, 27613.t000026, 27613.t000030, 27613.t000032, 27613.t000034, 27613.t000035, 27613.t000036, 27623.t000002, 27623.t000004, 27623.t000005, 27637.t000005, 27637.t000010, 27637.t000012, 27647.t000008, 27647.t000009, 27660.t000005, 27688.t000003, 27699.t000002, 27699.t000009,
27704.t000005, 27715.t000005, 27716.t000001, 27717.t000003, 27718.t000004, 27732.t000002, 27732.t000003, 27732.t000005, 27732.t000015, 27732.t000016, 27732.t000017, 27742.t000002, 27742.t000004, 27742.t000012, 27744.t000002, 27744.t000003, 27744.t000004, 27744.t000005, 27744.t000006, 27747.t000005, 27747.t000007, 27749.t000009, 27749.t000010, 27749.t000015, 27749.t000018,
27749.t000019, 27751.t000007, 27752.t000003, 27758.t000001, 27758.t000008, 27758.t000009, 27758.t000013, 27762.t000001, 27763.t000001, 27763.t000002, 27766.t000001, 27769.t000001, 27769.t000005, 27770.t000005, 27772.t000002, 27777.t000007, 27777.t000009, 27777.t000010, 27782.t000001, 27789.t000003, 27798.t000007, 27798.t000009, 27798.t000010, 27798.t000013, 27798.t000019,
27798.t000020, 27798.t000024, 27798.t000030, 27798.t000034, 27798.t000036, 27800.t000002, 27810.t000003, 27810.t000012, 27810.t000015, 27810.t000017, 27810.t000019, 27810.t000020, 27810.t000034, 27810.t000035, 27810.t000042, 27810.t000043, 27811.t000001, 27811.t000002, 27811.t000003, 27828.t000002, 27828.t000004, 27837.t000004, 27837.t000007, 27837.t000011, 27847.t000006,
27866.t000012, 27866.t000014, 27887.t000001, 27889.t000006, 27889.t000008, 27893.t000001, 27893.t000004, 27893.t000006, 27893.t000010, 27894.t000002, 27894.t000012, 27894.t000017, 27894.t000018, 27894.t000028, 27894.t000032, 27894.t000034, 27894.t000037, 27894.t000039, 27903.t000001, 27904.t000004, 27905.t000001, 27905.t000004, 27913.t000001, 27914.t000002, 27914.t000003,
27914.t000007, 27914.t000008, 27914.t000010, 27914.t000011, 27914.t000012, 27914.t000016, 27916.t000006, 27916.t000008, 27918.t000002, 27930.t000003, 27934.t000002, 27934.t000005, 27934.t000006, 27940.t000001, 27940.t000003, 27940.t000004, 27940.t000006, 27940.t000011, 27940.t000018, 27942.t000003, 27942.t000010, 27945.t000002, 27953.t000002, 27953.t000003, 27953.t000004,
27955.t000002, 27955.t000009, 27955.t000011, 27955.t000019, 27956.t000007, 27956.t000009, 27964.t000006, 27964.t000007, 27964.t000015, 27964.t000017, 27964.t000018, 27965.t000001, 27965.t000002, 27965.t000004, 27967.t000001, 27967.t000002, 27985.t000001, 27985.t000008, 27985.t000014, 27985.t000015, 27985.t000016, 27985.t000017, 27985.t000021, 27985.t000026, 27985.t000027,
27985.t000044, 27985.t000048, 27985.t000049, 27985.t000056, 27988.t000001, 27996.t000002, 27996.t000004, 27996.t000006, 27996.t000008, 27996.t000009, 27996.t000010, 27999.t000001, 28007.t000001, 28007.t000006, 28008.t000001, 28008.t000003, 28011.t000003, 28011.t000004, 28014.t000001, 28035.t000001, 28035.t000002, 28035.t000005, 28035.t000007, 28040.t000001, 28049.t000001,
28049.t000007, 28049.t000012, 28049.t000015, 28049.t000016, 28060.t000004, 28066.t000001, 28067.t000002, 28073.t000003, 28076.t000002, 28076.t000006, 28076.t000010, 28076.t000012, 28076.t000013, 28076.t000014, 28076.t000018, 28076.t000019, 28076.t000020, 28077.t000003, 28077.t000004, 28092.t000004, 28093.t000008, 28094.t000001, 28094.t000007, 28094.t000010, 28098.t000004,
28098.t000008, 28102.t000001, 28102.t000005, 28108.t000003, 28108.t000006, 28111.t000001, 28117.t000001, 28124.t000006, 28124.t000008, 28124.t000017, 28128.t000006, 28128.t000007, 28129.t000001, 28134.t000002, 28134.t000006, 28140.t000001, 28140.t000003, 28140.t000005, 28140.t000007, 28152.t000006, 28152.t000009, 28152.t000010, 28152.t000017, 28152.t000018, 28152.t000019,
28152.t000020, 28152.t000022, 28152.t000024, 28152.t000026, 28152.t000027, 28152.t000029, 28152.t000031, 28152.t000033, 28152.t000034, 28152.t000041, 28152.t000049, 28153.t000009, 28153.t000015, 28161.t000005, 28161.t000006, 28161.t000009, 28161.t000012, 28161.t000015, 28162.t000002, 28162.t000003, 28164.t000002, 28166.t000003, 28166.t000004, 28166.t000005, 28166.t000006,
28166.t000011, 28166.t000016, 28166.t000021, 28166.t000025, 28166.t000028, 28166.t000032, 28166.t000035, 28166.t000036, 28166.t000042, 28166.t000043, 28166.t000047, 28166.t000055, 28166.t000059, 28176.t000001, 28176.t000002, 28176.t000003, 28176.t000004, 28176.t000007, 28176.t000011, 28176.t000012, 28179.t000006, 28179.t000009, 28179.t000010, 28179.t000011, 28179.t000013,
28179.t000014, 28179.t000015, 28179.t000017, 28179.t000022, 28179.t000024, 28180.t000004, 28180.t000005, 28180.t000015, 28180.t000017, 28180.t000018, 28180.t000021, 28180.t000023, 28192.t000002, 28192.t000006, 28192.t000010, 28192.t000011, 28192.t000013, 28193.t000002, 28193.t000010, 28193.t000011, 28193.t000013, 28196.t000001, 28196.t000002, 28196.t000004, 28196.t000006,
28196.t000010, 28200.t000002, 28200.t000003, 28200.t000007, 28202.t000006, 28205.t000002, 28206.t000001, 28206.t000002, 28206.t000006, 28211.t000003, 28211.t000005, 28219.t000002, 28219.t000003, 28226.t000002, 28226.t000003, 28226.t000005, 28226.t000008, 28226.t000026, 28226.t000027, 28226.t000030, 28226.t000033, 28226.t000034, 28226.t000037, 28226.t000044, 28228.t000001,
28229.t000001, 28238.t000003, 28246.t000002, 28256.t000001, 28256.t000002, 28256.t000011, 28266.t000002, 28266.t000009, 28281.t000005, 28281.t000007, 28281.t000009, 28281.t000011, 28281.t000015, 28293.t000001, 28297.t000001, 28297.t000004, 28297.t000005, 28308.t000002, 28318.t000001, 28320.t000003, 28320.t000004, 28320.t000005, 28320.t000008, 28320.t000012, 28320.t000019,
28320.t000026, 28320.t000029, 28320.t000034, 28320.t000043, 28320.t000045, 28320.t000057, 28320.t000063, 28320.t000064, 28320.t000065, 28320.t000068, 28320.t000074, 28320.t000075, 28324.t000001, 28324.t000012, 28324.t000014, 28324.t000016, 28324.t000017, 28327.t000008, 28327.t000013, 28327.t000014, 28327.t000015, 28327.t000017, 28327.t000022, 28329.t000002, 28329.t000004,
28331.t000001, 28331.t000006, 28333.t000003, 28333.t000004, 28333.t000005, 28333.t000011, 28333.t000019, 28333.t000034, 28345.t000003, 28348.t000002, 28349.t000001, 28353.t000004, 28355.t000003, 28355.t000005, 28357.t000001, 28357.t000005, 28357.t000006, 28359.t000007, 28359.t000012, 28371.t000001, 28392.t000004, 28392.t000006, 28401.t000002, 28401.t000005, 28402.t000001,
28408.t000008, 28408.t000010, 28429.t000002, 28431.t000003, 28432.t000001, 28448.t000007, 28448.t000008, 28448.t000014, 28452.t000001, 28455.t000008, 28455.t000014, 28456.t000002, 28459.t000005, 28460.t000001, 28460.t000002, 28460.t000004, 28462.t000002, 28462.t000005, 28470.t000003, 28470.t000006, 28470.t000008, 28470.t000017, 28470.t000018, 28470.t000022, 28489.t000003,
28492.t000005, 28492.t000009, 28492.t000010, 28492.t000011, 28492.t000015, 28492.t000027, 28498.t000001, 28498.t000002, 28498.t000003, 28498.t000007, 28505.t000001, 28505.t000004, 28505.t000006, 28507.t000002, 28507.t000006, 28507.t000007, 28507.t000008, 28507.t000010, 28515.t000004, 28515.t000009, 28515.t000014, 28515.t000015, 28525.t000005, 28525.t000007, 28535.t000003,
28535.t000006, 28540.t000002, 28543.t000001, 28543.t000002, 28543.t000004, 28543.t000006, 28543.t000007, 28543.t000008, 28543.t000009, 28543.t000017, 28543.t000018, 28546.t000001, 28563.t000002, 28563.t000004, 28565.t000002, 28565.t000009, 28565.t000014, 28565.t000020, 28567.t000001, 28578.t000002, 28580.t000003, 28582.t000005, 28582.t000013, 28582.t000017, 28582.t000018,
28582.t000019, 28582.t000020, 28583.t000001, 28589.t000001, 28592.t000011, 28592.t000017, 28592.t000018, 28597.t000004, 28597.t000009, 28601.t000001, 28601.t000002, 28603.t000002, 28606.t000002, 28609.t000002, 28609.t000008, 28609.t000009, 28610.t000001, 28611.t000005, 28612.t000001, 28613.t000004, 28616.t000002, 28617.t000003, 28617.t000004, 28617.t000005, 28617.t000008,
28619.t000001, 28619.t000002, 28623.t000005, 28623.t000007, 28623.t000013, 28623.t000014, 28623.t000018, 28629.t000001, 28629.t000003, 28629.t000005, 28629.t000007, 28629.t000014, 28629.t000018, 28629.t000021, 28629.t000027, 28629.t000029, 28641.t000002, 28641.t000005, 28644.t000004, 28644.t000006, 28644.t000012, 28644.t000013, 28644.t000023, 28644.t000026, 28644.t000030,
28644.t000033, 28644.t000034, 28644.t000036, 28644.t000041, 28644.t000044, 28644.t000045, 28644.t000049, 28649.t000003, 28649.t000009, 28649.t000013, 28650.t000002, 28650.t000005, 28650.t000007, 28650.t000008, 28650.t000009, 28655.t000001, 28655.t000002, 28657.t000003, 28657.t000015, 28657.t000016, 28657.t000017, 28657.t000020, 28657.t000021, 28657.t000022, 28659.t000006,
28660.t000006, 28663.t000002, 28663.t000003, 28670.t000002, 28670.t000003, 28672.t000004, 28684.t000001, 28690.t000001, 28694.t000001, 28694.t000002, 28694.t000004, 28694.t000012, 28694.t000014, 28694.t000015, 28694.t000018, 28694.t000030, 28694.t000032, 28694.t000034, 28705.t000002, 28708.t000001, 28708.t000002, 28708.t000003, 28708.t000008, 28713.t000002, 28713.t000004,
28717.t000003, 28718.t000002, 28725.t000002, 28725.t000010, 28725.t000012, 28725.t000014, 28725.t000017, 28726.t000001, 28726.t000003, 28726.t000004, 28732.t000001, 28738.t000005, 28745.t000001, 28748.t000004, 28748.t000010, 28748.t000013, 28752.t000003, 28752.t000009, 28752.t000015, 28752.t000019, 28772.t000001, 28779.t000001, 28779.t000005, 28781.t000001, 28802.t000004,
28802.t000005, 28806.t000001, 28806.t000002, 28806.t000003, 28806.t000006, 28806.t000007, 28822.t000001, 28822.t000002, 28827.t000004, 28829.t000005, 28830.t000004, 28830.t000007, 28830.t000009, 28830.t000014, 28830.t000015, 28833.t000006, 28838.t000004, 28838.t000005, 28838.t000007, 28838.t000008, 28838.t000010, 28838.t000011, 28838.t000012, 28842.t000003, 28842.t000004,
28842.t000006, 28842.t000007, 28842.t000009, 28842.t000010, 28842.t000012, 28842.t000015, 28842.t000019, 28842.t000028, 28842.t000039, 28842.t000040, 28842.t000043, 28842.t000044, 28842.t000045, 28842.t000049, 28842.t000050, 28842.t000051, 28842.t000054, 28859.t000002, 28859.t000005, 28859.t000009, 28859.t000014, 28863.t000002, 28863.t000003, 28872.t000004, 28872.t000005,
28872.t000008, 28872.t000014, 28883.t000006, 28883.t000008, 28883.t000010, 28883.t000011, 28883.t000016, 28883.t000017, 28883.t000018, 28883.t000022, 28883.t000028, 28883.t000031, 28883.t000033, 28883.t000034, 28883.t000035, 28883.t000038, 28883.t000041, 28885.t000003, 28885.t000005, 28930.t000001, 28934.t000001, 28934.t000002, 28934.t000004, 28962.t000003, 28962.t000013,
28962.t000018, 28962.t000020, 28962.t000029, 28966.t000002, 28966.t000004, 28966.t000005, 28966.t000011, 28966.t000013, 28966.t000017, 28966.t000021, 28976.t000001, 28976.t000006, 28976.t000009, 28976.t000010, 28978.t000001, 28986.t000003, 28986.t000004, 29000.t000001, 29002.t000004, 29002.t000005, 29002.t000007, 29002.t000008, 29003.t000001, 29003.t000003, 29005.t000004,
29005.t000009, 29005.t000014, 29005.t000016, 29010.t000002, 29010.t000004, 29010.t000009, 29042.t000001, 29044.t000001, 29044.t000003, 29044.t000004, 29044.t000006, 29044.t000007, 29068.t000001, 29070.t000001, 29070.t000002, 29070.t000005, 29080.t000002, 29080.t000003, 29080.t000011, 29090.t000002, 29092.t000005, 29092.t000006, 29092.t000007, 29092.t000008, 29092.t000009,
29092.t000010, 29092.t000012, 29092.t000014, 29092.t000016, 29092.t000019, 29092.t000020, 29092.t000025, 29092.t000026, 29093.t000001, 29093.t000004, 29093.t000005, 29118.t000006, 29120.t000001, 29120.t000002, 29154.t000004, 29154.t000009, 29154.t000010, 29154.t000013, 29158.t000001, 29158.t000007, 29158.t000009, 29158.t000011, 29163.t000001, 29168.t000005, 29168.t000016,
29168.t000017, 29168.t000020, 29168.t000023, 29168.t000025, 29172.t000007, 29172.t000010, 29188.t000001, 29195.t000001, 29200.t000004, 29200.t000007, 29206.t000004, 29212.t000005, 29212.t000010, 29212.t000011, 29212.t000012, 29212.t000013, 29216.t000001, 29216.t000004, 29216.t000010, 29216.t000012, 29222.t000002, 29222.t000005, 29222.t000007, 29222.t000012, 29226.t000004,
29235.t000009, 29235.t000011, 29243.t000002, 29250.t000001, 29250.t000002, 29250.t000003, 29263.t000005, 29269.t000002, 29269.t000003, 29269.t000012, 29269.t000013, 29269.t000014, 29269.t000015, 29272.t000002, 29278.t000005, 29278.t000006, 29279.t000002, 29279.t000004, 29279.t000007, 29290.t000001, 29300.t000002, 29308.t000001, 29308.t000002, 29308.t000006, 29308.t000007,
29308.t000008, 29333.t000004, 29333.t000008, 29333.t000022, 29333.t000026, 29333.t000029, 29333.t000031, 29333.t000032, 29333.t000037, 29333.t000041, 29333.t000043, 29333.t000044, 29333.t000045, 29333.t000047, 29333.t000048, 29333.t000060, 29333.t000061, 29333.t000062, 29333.t000066, 29333.t000067, 29333.t000070, 29333.t000072, 29337.t000006, 29337.t000012, 29344.t000001,
29344.t000005, 29346.t000001, 29346.t000006, 29381.t000002, 29382.t000001, 29382.t000003, 29405.t000001, 29405.t000006, 29405.t000008, 29409.t000017, 29417.t000001, 29428.t000003, 29428.t000007, 29428.t000010, 29439.t000002, 29439.t000005, 29439.t000007, 29439.t000010, 29439.t000014, 29447.t000001, 29447.t000002, 29453.t000001, 29453.t000002, 29458.t000001, 29462.t000002,
29462.t000003, 29462.t000008, 29462.t000011, 29462.t000015, 29475.t000007, 29479.t000002, 29482.t000002, 29482.t000003, 29482.t000008, 29485.t000001, 29485.t000003, 29489.t000003, 29491.t000001, 29496.t000003, 29496.t000006, 29506.t000001, 29506.t000006, 29506.t000007, 29506.t000011, 29506.t000012, 29506.t000013, 29520.t000001, 29568.t000004, 29569.t000001, 29569.t000002,
29569.t000003, 29569.t000006, 29569.t000008, 29576.t000001, 29576.t000004, 29576.t000010, 29577.t000001, 29577.t000002, 29577.t000007, 29577.t000009, 29577.t000011, 29577.t000020, 29577.t000021, 29577.t000026, 29579.t000003, 29579.t000004, 29579.t000006, 29579.t000009, 29581.t000001, 29581.t000005, 29582.t000001, 29582.t000006, 29583.t000007, 29584.t000001, 29584.t000006,
29584.t000007, 29584.t000009, 29585.t000002, 29585.t000003, 29585.t000004, 29585.t000006, 29585.t000008, 29585.t000009, 29585.t000011, 29585.t000015, 29585.t000019, 29585.t000035, 29585.t000039, 29586.t000003, 29586.t000007, 29586.t000008, 29586.t000009, 29586.t000010, 29586.t000011, 29586.t000012, 29586.t000013, 29586.t000017, 29586.t000020, 29586.t000022, 29586.t000023,
29586.t000024, 29586.t000027, 29587.t000002, 29588.t000007, 29588.t000008, 29588.t000009, 29588.t000014, 29588.t000018, 29588.t000019, 29588.t000026, 29588.t000034, 29588.t000036, 29589.t000002, 29589.t000007, 29589.t000009, 29589.t000011, 29589.t000013, 29589.t000014, 29589.t000018, 29589.t000021, 29589.t000022, 29589.t000023, 29589.t000025, 29589.t000028, 29589.t000030,
29589.t000031, 29589.t000036, 29589.t000037, 29589.t000044, 29589.t000045, 29589.t000050, 29589.t000052, 29589.t000053, 29589.t000060, 29589.t000065, 29589.t000071, 29591.t000002, 29591.t000004, 29591.t000006, 29592.t000004, 29592.t000009, 29593.t000003, 29594.t000002, 29594.t000004, 29595.t000016, 29596.t000002, 29596.t000006, 29596.t000007, 29596.t000008, 29596.t000009,
29596.t000011, 29596.t000017, 29596.t000031, 29596.t000032, 29596.t000033, 29596.t000034, 29596.t000037, 29597.t000012, 29597.t000013, 29597.t000014, 29598.t000008, 29598.t000010, 29598.t000013, 29598.t000014, 29598.t000021, 29598.t000024, 29598.t000026, 29598.t000028, 29598.t000030, 29599.t000006, 29600.t000003, 29600.t000007, 29600.t000008, 29600.t000009, 29600.t000011,
29600.t000020, 29600.t000025, 29601.t000012, 29601.t000016, 29601.t000017, 29601.t000018, 29601.t000020, 29601.t000021, 29601.t000023, 29602.t000001, 29602.t000005, 29602.t000009, 29602.t000010, 29602.t000012, 29603.t000004, 29603.t000011, 29603.t000012, 29603.t000014, 29603.t000018, 29603.t000019, 29603.t000023, 29603.t000025, 29603.t000031, 29606.t000001, 29607.t000002,
29607.t000007, 29608.t000004, 29608.t000005, 29608.t000007, 29608.t000009, 29609.t000001, 29609.t000002, 29609.t000014, 29609.t000018, 29609.t000025, 29609.t000026, 29609.t000027, 29609.t000028, 29609.t000029, 29609.t000032, 29609.t000037, 29610.t000001, 29610.t000002, 29610.t000005, 29610.t000018, 29610.t000025, 29610.t000026, 29611.t000004, 29611.t000006, 29611.t000008,
29611.t000011, 29611.t000012, 29611.t000013, 29611.t000014, 29612.t000006, 29612.t000008, 29613.t000005, 29613.t000006, 29613.t000007, 29613.t000008, 29613.t000011, 29613.t000023, 29614.t000001, 29615.t000003, 29615.t000005, 29616.t000001, 29616.t000009, 29616.t000010, 29616.t000012, 29617.t000001, 29617.t000002, 29618.t000003, 29618.t000006, 29618.t000008, 29619.t000001,
29619.t000002, 29619.t000005, 29619.t000006, 29619.t000013, 29620.t000003, 29620.t000005, 29620.t000007, 29620.t000008, 29620.t000012, 29620.t000013, 29620.t000015, 29620.t000026, 29620.t000028, 29620.t000029, 29623.t000001, 29623.t000002, 29625.t000003, 29625.t000004, 29625.t000005, 29625.t000006, 29625.t000021, 29625.t000029, 29625.t000034, 29625.t000037, 29625.t000039,
29625.t000043, 29625.t000044, 29625.t000046, 29625.t000049, 29626.t000002, 29626.t000005, 29626.t000006, 29627.t000003, 29628.t000005, 29628.t000010, 29628.t000012, 29628.t000013, 29628.t000020, 29628.t000023, 29628.t000024, 29628.t000026, 29628.t000030, 29628.t000032, 29628.t000034, 29628.t000040, 29629.t000002, 29629.t000004, 29629.t000005, 29629.t000019, 29629.t000020,
29629.t000023, 29629.t000024, 29629.t000025, 29629.t000028, 29629.t000030, 29629.t000034, 29629.t000040, 29629.t000046, 29629.t000049, 29629.t000053, 29629.t000057, 29629.t000062, 29629.t000065, 29629.t000070, 29629.t000071, 29629.t000079, 29629.t000083, 29629.t000088, 29629.t000089, 29630.t000002, 29630.t000010, 29630.t000011, 29630.t000012, 29630.t000018, 29630.t000020,
29630.t000022, 29630.t000025, 29630.t000028, 29630.t000030, 29630.t000032, 29630.t000036, 29630.t000037, 29630.t000046, 29630.t000057, 29631.t000009, 29631.t000013, 29631.t000022, 29631.t000025, 29631.t000026, 29631.t000034, 29631.t000035, 29631.t000037, 29631.t000039, 29631.t000040, 29631.t000043, 29631.t000050, 29631.t000051, 29631.t000059, 29631.t000063, 29632.t000001,
29633.t000009, 29633.t000016, 29633.t000019, 29633.t000024, 29633.t000025, 29633.t000026, 29633.t000028, 29633.t000031, 29633.t000032, 29633.t000034, 29633.t000039, 29633.t000040, 29633.t000042, 29633.t000044, 29633.t000045, 29633.t000046, 29633.t000053, 29634.t000008, 29634.t000014, 29634.t000018, 29634.t000033, 29634.t000034, 29634.t000045, 29634.t000047, 29634.t000048,
29634.t000050, 29634.t000057, 29634.t000059, 29634.t000060, 29634.t000070, 29634.t000076, 29634.t000077, 29634.t000083, 29634.t000085, 29634.t000086, 29634.t000087, 29634.t000089, 29634.t000090, 29634.t000095, 29634.t000104, 29635.t000003, 29635.t000005, 29635.t000021, 29635.t000022, 29635.t000024, 29635.t000028, 29636.t000002, 29636.t000005, 29636.t000007, 29636.t000016,
29636.t000024, 29636.t000028, 29636.t000030, 29636.t000033, 29636.t000038, 29637.t000004, 29637.t000010, 29637.t000011, 29637.t000013, 29637.t000014, 29637.t000016, 29637.t000017, 29637.t000018, 29637.t000022, 29637.t000024, 29637.t000027, 29637.t000031, 29637.t000032, 29637.t000033, 29637.t000047, 29638.t000001, 29638.t000004, 29638.t000005, 29638.t000011, 29638.t000020,
29638.t000022, 29638.t000026, 29638.t000029, 29638.t000031, 29639.t000005, 29639.t000006, 29639.t000007, 29639.t000008, 29640.t000004, 29640.t000010, 29641.t000002, 29641.t000003, 29641.t000008, 29641.t000009, 29641.t000010, 29641.t000018, 29641.t000024, 29641.t000026, 29641.t000028, 29642.t000002, 29642.t000010, 29642.t000011, 29643.t000001, 29643.t000002, 29643.t000003,
29643.t000007, 29643.t000009, 29643.t000016, 29643.t000019, 29644.t000002, 29644.t000007, 29644.t000008, 29644.t000012, 29645.t000002, 29645.t000003, 29645.t000005, 29646.t000006, 29646.t000008, 29646.t000010, 29646.t000012, 29646.t000015, 29646.t000016, 29646.t000020, 29646.t000021, 29646.t000028, 29646.t000035, 29646.t000041, 29646.t000050, 29646.t000051, 29646.t000058,
29646.t000059, 29646.t000062, 29646.t000064, 29646.t000066, 29646.t000068, 29646.t000073, 29647.t000005, 29647.t000018, 29647.t000022, 29647.t000029, 29647.t000030, 29647.t000035, 29647.t000036, 29647.t000038, 29647.t000039, 29647.t000041, 29647.t000046, 29647.t000051, 29647.t000056, 29647.t000063, 29647.t000066, 29647.t000077, 29647.t000078, 29647.t000081, 29647.t000083,
29647.t000086, 29647.t000087, 29647.t000088, 29647.t000089, 29647.t000090, 29647.t000091, 29647.t000092, 29647.t000095, 29647.t000102, 29647.t000109, 29647.t000112, 29648.t000001, 29648.t000007, 29648.t000008, 29648.t000012, 29648.t000014, 29648.t000022, 29648.t000023, 29648.t000026, 29648.t000027, 29648.t000029, 29648.t000031, 29648.t000034, 29648.t000035, 29648.t000036,
29648.t000039, 29648.t000041, 29648.t000044, 29648.t000045, 29648.t000049, 29648.t000050, 29648.t000051, 29648.t000056, 29648.t000058, 29648.t000060, 29648.t000065, 29648.t000066, 29648.t000068, 29648.t000069, 29648.t000073, 29648.t000074, 29648.t000078, 29648.t000083, 29648.t000085, 29648.t000087, 29648.t000089, 29648.t000093, 29648.t000097, 29648.t000102, 29648.t000103,
29648.t000107, 29650.t000001, 29650.t000004, 29650.t000007, 29650.t000009, 29650.t000011, 29651.t000007, 29651.t000008, 29651.t000010, 29651.t000011, 29651.t000012, 29651.t000014, 29651.t000016, 29652.t000001, 29653.t000001, 29653.t000003, 29653.t000006, 29653.t000008, 29653.t000010, 29653.t000014, 29653.t000016, 29654.t000002, 29654.t000003, 29654.t000005, 29654.t000012,
29654.t000013, 29656.t000001, 29656.t000008, 29656.t000010, 29656.t000013, 29656.t000018, 29656.t000019, 29656.t000023, 29656.t000026, 29656.t000027, 29657.t000003, 29657.t000008, 29657.t000019, 29657.t000021, 29657.t000024, 29657.t000027, 29659.t000005, 29660.t000002, 29660.t000004, 29660.t000005, 29660.t000009, 29660.t000011, 29660.t000013, 29660.t000028, 29660.t000031,
29660.t000032, 29660.t000035, 29661.t000004, 29661.t000005, 29661.t000007, 29661.t000008, 29661.t000009, 29661.t000012, 29661.t000013, 29661.t000014, 29661.t000017, 29661.t000018, 29661.t000021, 29661.t000022, 29661.t000023, 29661.t000024, 29661.t000025, 29661.t000027, 29661.t000030, 29661.t000031, 29661.t000034, 29661.t000036, 29661.t000038, 29661.t000045, 29661.t000049,
29661.t000051, 29661.t000052, 29662.t000004, 29662.t000007, 29662.t000015, 29662.t000018, 29662.t000019, 29662.t000024, 29666.t000004, 29666.t000005, 29666.t000013, 29666.t000014, 29666.t000025, 29666.t000029, 29666.t000030, 29666.t000036, 29666.t000048, 29666.t000050, 29666.t000058, 29666.t000070, 29667.t000008, 29667.t000013, 29668.t000006, 29668.t000008, 29668.t000017,
29668.t000018, 29669.t000004, 29669.t000013, 29669.t000019, 29669.t000022, 29669.t000036, 29669.t000039, 29669.t000048, 29670.t000001, 29670.t000004, 29670.t000006, 29670.t000007, 29671.t000007, 29671.t000008, 29672.t000006, 29673.t000013, 29673.t000014, 29673.t000020, 29673.t000027, 29673.t000029, 29673.t000031, 29673.t000036, 29673.t000040, 29673.t000041, 29673.t000045,
29673.t000049, 29675.t000004, 29675.t000006, 29675.t000008, 29675.t000011, 29676.t000001, 29676.t000002, 29676.t000006, 29676.t000008, 29676.t000009, 29676.t000025, 29676.t000026, 29676.t000027, 29676.t000029, 29676.t000031, 29676.t000036, 29676.t000039, 29676.t000040, 29676.t000042, 29676.t000043, 29676.t000044, 29676.t000048, 29676.t000060, 29676.t000063, 29676.t000069
